# Monobactam biosynthesis - Methylomarinovum caldicuralii
KEGG pathway mcau00261
Organism: Methylomarinovum caldicuralii (Prokaryotes > Bacteria > other Gammaproteobacteria > Methylomarinovum)
Projected from a reference pathway through KEGG orthologs, so not all of it need apply to this organism.
Class: Metabolism > Biosynthesis of other secondary metabolites

Monobactams are beta-lactam antibiotics containing a monocyclic beta-lactam nucleus, which is structurally different from penicillin and cephalosporin core structures with another fused ring. This diagram shows biosynthesis of nocardicin A, a naturally occurring monobactam, via the pentapeptide formed by condensation of L-4-hydroxyphenylglycine (L-pHPG), L-arginine and L-serine. Other naturally occurring monobactams are also shown but the biosynthetic pathway is not yet fully characterized. Sulfazecin and other 3-aminomonobactamic acid derivatives are derived from serine or threonine, and tabtoxinine-beta-lactam is a phytotoxin. Aztreonam, a synthetic monobactam originally isolated as SQ 26,180 from Chromobacterium violaceum, is the first clinically used monobactam.

Reactions:
* L-Aspartate => 4-Phospho-L-aspartate. ATP + L-Aspartate <=> ADP + 4-Phospho-L-aspartate (R00480, EC 2.7.2.4). Catalysed by aspartate kinase: MIT9_P0482.
* Sulfate => Adenylyl sulfate. ATP + Sulfate <=> Diphosphate + Adenylyl sulfate (R00529, EC 2.7.7.4). Catalysed by sulfate adenylyltransferase subunit 1: MIT9_P1751; sulfate adenylyltransferase subunit 2: MIT9_P1750.
* Pyruvate + L-Aspartate 4-semialdehyde => (2S,4S)-4-Hydroxy-2,3,4,5-tetrahydrodipicolinate. L-Aspartate 4-semialdehyde + Pyruvate <=> (2S,4S)-4-Hydroxy-2,3,4,5-tetrahydrodipicolinate + H2O (R10147, EC 4.3.3.7). Catalysed by 4-hydroxy-tetrahydrodipicolinate synthase: MIT9_P0927.
* (2S,4S)-4-Hydroxy-2,3,4,5-tetrahydrodipicolinate => 2,3,4,5-Tetrahydrodipicolinate. 2,3,4,5-Tetrahydrodipicolinate + NAD+ + H2O <=> (2S,4S)-4-Hydroxy-2,3,4,5-tetrahydrodipicolinate + NADH + H+ (R04198, EC 1.17.1.8). Catalysed by 4-hydroxy-tetrahydrodipicolinate reductase: MIT9_P2555.
* (2S,4S)-4-Hydroxy-2,3,4,5-tetrahydrodipicolinate => 2,3,4,5-Tetrahydrodipicolinate. 2,3,4,5-Tetrahydrodipicolinate + NADP+ + H2O <=> (2S,4S)-4-Hydroxy-2,3,4,5-tetrahydrodipicolinate + NADPH + H+ (R04199, EC 1.17.1.8). Catalysed by 4-hydroxy-tetrahydrodipicolinate reductase: MIT9_P2555.

Other genes on the map:
* MIT9_P1156: aspartate-semialdehyde dehydrogenase [K00133; EC 1.2.1.11]
